Organism: Devriesea agamarum IMP2, genome GCF_900070355.1 (Actinomycetota); 11 of 15 orthologous groups of one pathway present.

- FabD, Malonyl CoA-acyl carrier protein transacylase (COG0331; EC 2.3.1.39): BN1724_RS02515 (WP_058234092.1, 334 aa), BN1724_RS09015 (WP_084252926.1, 317 aa)
- FabH, 3-oxoacyl-[acyl-carrier-protein] synthase III (COG0332; EC 2.3.1.41;EC 2.3.1.180): BN1724_RS02520 (WP_058234093.1, 333 aa), BN1724_RS02995 (WP_058235716.1, 343 aa)
- FabG, 3-oxoacyl-[acyl-carrier-protein] reductase (COG1028; EC 1.1.1.100): BN1724_RS02025 (WP_231928122.1, 236 aa), BN1724_RS04850 (WP_058234457.1, 320 aa), BN1724_RS08980 (WP_231928208.1, 253 aa), BN1724_RS09410 (WP_084252942.1, 300 aa), BN1724_RS10675 (WP_084253163.1, 476 aa)
- FabA, 3-hydroxymyristoyl/3-hydroxydecanoyl-[acyl carrier protein] dehydratase (COG0764; EC 4.2.1.59): BN1724_RS08970 (WP_084252924.1, 210 aa)
- FabI, Enoyl-[acyl-carrier-protein] reductase (COG0623; EC 1.3.1.9): BN1724_RS02020 (WP_058234020.1, 255 aa)
- FabB, 3-oxoacyl-[acyl-carrier-protein] synthase (COG0304; EC 2.3.1.41): BN1724_RS02530 (WP_058234095.1, 413 aa), BN1724_RS08955 (WP_084252923.1, 791 aa)
- PaaJ, Acetyl-CoA acetyltransferase (COG0183; EC 2.3.1.9): BN1724_RS00555 (WP_231928105.1, 381 aa), BN1724_RS10670 (WP_058235353.1, 438 aa)
- FadB, 3-hydroxyacyl-CoA dehydrogenase (COG1250; EC 1.1.1.35): BN1724_RS08460 (WP_084252899.1, 911 aa)
- CaiD, Enoyl-CoA hydratase/carnithine racemase (COG1024; EC 4.2.1.17;EC 4.2.1.149): BN1724_RS08460 (WP_084252899.1, 911 aa)
- CaiA, Acyl-CoA dehydrogenase (COG1960; EC 1.3.99.-): BN1724_RS10660 (WP_084252990.1, 731 aa)
- AcpP, Acyl carrier protein (COG0236): BN1724_RS02525 (WP_058234094.1, 82 aa), BN1724_RS08975 (WP_058235080.1, 100 aa)
Not found in this genome: AccA (COG0825), AccB (COG0511), AccC (COG0439), AccD (COG0777)

Pathway or system: Fatty acids biosynthesis.
